Organism: Drepanopeziza brunnea f. sp. 'multigermtubi' MB_m1. Proteins placed by automatic annotation (unreviewed entries).

Sub-pathway: L-histidine from 5-phospho-alpha-D-ribose 1-diphosphate
Step 1 of 9: ATP phosphoribosyltransferase (EC 2.4.2.17). Genes: MBM_06166 (K1X4D0)
  1-(5-phospho-beta-D-ribosyl)-ATP + diphosphate = 5-phospho-alpha-D-ribose 1-diphosphate + ATP [RHEA:18473]
Step 3 of 9: phosphoribosyl-AMP cyclohydrolase (EC 3.5.4.19); phosphoribosyl-ATP diphosphatase (EC 3.6.1.31); histidinol dehydrogenase (EC 1.1.1.23). Genes: MBM_03520 (K1X0M0)
  1-(5-phospho-beta-D-ribosyl)-5'-AMP + H2O = 1-(5-phospho-beta-D-ribosyl)-5-[(5-phospho-beta-D-ribosylamino)methylideneamino]imidazole-4-carboxamide [RHEA:20049]
  1-(5-phospho-beta-D-ribosyl)-ATP + H2O = 1-(5-phospho-beta-D-ribosyl)-5'-AMP + diphosphate + H(+) [RHEA:22828]
  L-histidinol + 2 NAD(+) + H2O = L-histidine + 2 NADH + 3 H(+) [RHEA:20641]
Step 4 of 9: 1-(5-phosphoribosyl)-5-[(5-phosphoribosylamino)methylideneamino]imidazole-4-carboxamide isomerase (EC 5.3.1.16). Genes: MBM_08768 (K1WJH6)
  1-(5-phospho-beta-D-ribosyl)-5-[(5-phospho-beta-D-ribosylamino)methylideneamino]imidazole-4-carboxamide = 5-[(5-phospho-1-deoxy-D-ribulos-1-ylimino)methylamino]-1-(5-phospho-beta-D-ribosyl)imidazole-4-carboxamide [RHEA:15469]
Step 5 of 9: imidazole glycerol-phosphate synthase (EC 4.3.2.10); glutaminase (EC 3.5.1.2). Genes: MBM_08882 (K1WW54)
  5-[(5-phospho-1-deoxy-D-ribulos-1-ylimino)methylamino]-1-(5-phospho-beta-D-ribosyl)imidazole-4-carboxamide + L-glutamine = D-erythro-1-(imidazol-4-yl)glycerol 3-phosphate + 5-amino-1-(5-phospho-beta-D-ribosyl)imidazole-4-carboxamide + L-glutamate + H(+) [RHEA:24793]
  L-glutamine + H2O = L-glutamate + NH4(+) [RHEA:15889]
Step 6 of 9: imidazoleglycerol-phosphate dehydratase (EC 4.2.1.19). Genes: MBM_05313 (K1XVV1)
  D-erythro-1-(imidazol-4-yl)glycerol 3-phosphate = 3-(imidazol-4-yl)-2-oxopropyl phosphate + H2O [RHEA:11040]
Step 8 of 9: histidinol-phosphatase (EC 3.1.3.15). Genes: MBM_05284 (K1WGV8)
  L-histidinol phosphate + H2O = L-histidinol + phosphate [RHEA:14465]

Pathway: L-histidine biosynthesis (amino-acid biosynthesis) in Drepanopeziza brunnea f. sp. 'multigermtubi' MB_m1.
